A KEGG organism pathway
Organism: Angustibacter sp. McL0619
Projected from a reference pathway through KEGG orthologs, so not all of it need apply to this organism.
Only part of this genome's gene assignments is listed here.

Genes
* atpA (ACPPVT_15445): F-type H+/Na+-transporting ATPase subunit alpha [K02111; EC 7.1.2.2, 7.2.2.1]
* atpD (ACPPVT_15435): F-type H+/Na+-transporting ATPase subunit beta [K02112; EC 7.1.2.2, 7.2.2.1]

Name of this pathway: Photosynthesis - Angustibacter sp. McL0619
KEGG pathway angu00195
Class: Metabolism > Energy metabolism
